oleoresin monoterpene volatiles biosynthesis

Organism: Oryza sativa japonica Nipponbare
Source: RiceCyc 3.0 (computationally predicted pathway/genome database)

Reactions in order:
1. geranyl-PP => (-)-limonene + diphosphate (EC 4.2.3.16; 4.2.3.16-RXN)
   enzyme: limonene cyclase like protein, putative, expressed, encoded by LOC_Os01g45350.1 (LOC_OS01G45350.1), LOC_Os01g01780.1 (LOC_OS01G01780.1)
2. geranyl-PP => (-)-β-pinene + diphosphate (EC 4.2.3.14; RXN-5107)
   no enzyme is linked to this step in the database
3. geranyl-PP => (-)-α-pinene + diphosphate (EC 4.2.3.14; RXN-5106)
   no enzyme is linked to this step in the database
4. geranyl-PP => β-myrcene + diphosphate (EC 4.2.3.15; RXN-5110)
   no enzyme is linked to this step in the database
5. geranyl-PP => (-)-β-phellandrene + diphosphate (EC 4.2.3.-; RXN-5143)
   no enzyme is linked to this step in the database
6. geranyl-PP => (+)-3-carene + diphosphate (EC 4.2.3.-; RXN-8565)
   no enzyme is linked to this step in the database
7. geranyl-PP => tricyclene + diphosphate (EC 4.2.3.-; RXN-5121)
   no enzyme is linked to this step in the database
8. geranyl-PP => (-)-camphene + diphosphate (EC 4.2.3.-; RXN-5142)
   no enzyme is linked to this step in the database
   follows step 1, 2, 3, 4, 5, 6

Genes (2): LOC_Os01g45350.1, LOC_Os01g01780.1

Identifier: PWY-5423
Pathway class: Monoterpenoids
Linked pathways: geranyl-PP -> geranyldiphosphate biosynthesis
Expected taxonomic range: Coniferales
Evidence: computational
